Selenocompound metabolism - Cryptococcus deuterogattii
KEGG pathway cdeu00450
Organism: Cryptococcus deuterogattii (Eukaryotes > Fungi > Basidiomycetes > Tremellomycetes)
The steps and any description are KEGG's general ones. This genome's genes are matched to them by orthology.
Class: Metabolism > Metabolism of other amino acids

Reactions
Selenate => Adenylyl selenate. ATP + Selenate <=> Diphosphate + Adenylyl selenate (R04929, EC 2.7.7.4). Catalysed by sulfate adenylyltransferase: CNBG_9295.
Se-Methyl-L-selenocysteine => Methaneselenol. Se-Methyl-L-selenocysteine + H2O <=> Pyruvate + Ammonia + Methaneselenol (R09366, EC 4.4.1.1). Catalysed by cystathionine gamma-lyase: CNBG_5012.
L-Selenocysteine => L-Selenocystathionine. O-Phosphorylhomoserine + L-Selenocysteine <=> L-Selenocystathionine + Orthophosphate (R04944, EC 2.5.1.48). Catalysed by cystathionine gamma-synthase: CNBG_3833.
Selenohomocysteine => L-Selenomethionine. Selenohomocysteine + 5-Methyltetrahydropteroyltri-L-glutamate <=> L-Selenomethionine + Tetrahydropteroyltri-L-glutamate (R09365, EC 2.1.1.14). Catalysed by 5-methyltetrahydropteroyltriglutamate--homocysteine methyltransferase: CNBG_9323.
L-Selenomethionine => Methaneselenol. L-Selenomethionine + H2O <=> Methaneselenol + Ammonia + 2-Oxobutanoate (R04770, EC 4.4.1.1). Catalysed by cystathionine gamma-lyase: CNBG_5012.
L-Selenomethionine => Selenomethionyl-tRNA(Met). ATP + L-Selenomethionine + tRNA(Met) <=> AMP + Diphosphate + Selenomethionyl-tRNA(Met) (R04773, EC 6.1.1.10). Catalysed by methionyl-tRNA synthetase: CNBG_0538, CNBG_0872.
L-Selenocysteine => L-Selenocystathionine. O-Succinyl-L-homoserine + L-Selenocysteine <=> L-Selenocystathionine + Succinate (R04946, EC 2.5.1.48). Catalysed by cystathionine gamma-synthase: CNBG_3833.
Selenite => Hydrogen selenide. Hydrogen selenide + 3 NADP+ + 3 H2O <=> Selenite + 3 NADPH + 5 H+ (R03596, EC 1.8.1.9). Catalysed by thioredoxin reductase (NADPH): CNBG_1694.
Methylselenic acid => Methaneselenol. 2 NADPH + 2 H+ + Methylselenic acid <=> 2 NADP+ + 2 H2O + Methaneselenol (R09372, EC 1.8.1.9). Catalysed by thioredoxin reductase (NADPH): CNBG_1694.
